Acyl-CoA synthetase pathway

Organism: Oryza brachyantha
Source: Plant Reactome R-OBR-1119623

Inferred computationally, by protein orthology, from the curated rice pathway; names of forms and residue numbers follow that pathway's proteins.

Part of: Fatty acid and lipid metabolism

Steps:

Step 1. a fatty acid+coenzyme A+ATP->a fatty acyl CoA+diphosphate+AMP
Reaction: a fatty acid + CoA-SH + ATP → FACoA + PPi + AMP
Compartment: cytosol
Catalysed by: Long-chain-fatty-acid--CoA ligase., long-chain fatty acid-CoA ligase activity (EC 6.2.1.3)
Where:
  a fatty acid = fatty acid
  CoA-SH = coenzyme A(4-)
  FACoA = fatty acyl-CoA(4-)
  Long-chain-fatty-acid--CoA ligase. = any of LOC102715072, LOC102709740

Members (2): LOC102709740, LOC102715072